Organism: Spizaetus tyrannus. Proteins placed by automatic annotation (unreviewed entries).

Member: phosphatidylinositol N-acetylglucosaminyltransferase (EC 2.4.1.198). Genes: Piga (SPITYR_R09734, A0A7L0BGA3)
  a 1,2-diacyl-sn-glycero-3-phospho-(1D-myo-inositol) + UDP-N-acetyl-alpha-D-glucosamine = a 6-(N-acetyl-alpha-D-glucosaminyl)-1-(1,2-diacyl-sn-glycero-3-phospho)-1D-myo-inositol + UDP + H(+) [RHEA:14789]
Other members. Genes: Pigp (SPITYR_R01963, A0A7L0BGU6), Pign (SPITYR_R14535, A0A7L0BLF6), Pigx (SPITYR_R04528, A0A7L0BQ91), Pigf (SPITYR_R14409, A0A7L0BUW7), Pigu (SPITYR_R03475, A0A7L0BW70), Pigk (SPITYR_R04228, A0A7L0BXP9), Pigl (SPITYR_R00513, A0A7L0BZZ1), Pigw (SPITYR_R01266, A0A7L0C035), Pigc (SPITYR_R07640, A0A7L0C0I1), Pigg (SPITYR_R02213, A0A7L0C0V5), Pigh (SPITYR_R11298, A0A7L0C0W8), Pigm (SPITYR_R05723, A0A7L0C580), Pigs (SPITYR_R12402, A0A7L0C6M6), Pigo (SPITYR_R04441, A0A7L0CHQ8)

Pathway: glycosylphosphatidylinositol-anchor biosynthesis (glycolipid biosynthesis) in Spizaetus tyrannus.
